A KEGG organism pathway
Organism: Streptomyces clavuligerus (Prokaryotes > Bacteria > Actinomycetota > Streptomyces)
Genes are placed on KEGG's reference pathway by orthology. The organism may not use every step.

Reaction sequence 1:
1) L-Aspartate => 4-Phospho-L-aspartate. ATP + L-Aspartate <=> ADP + 4-Phospho-L-aspartate (R00480, EC 2.7.2.4). Catalysed by aspartate kinase: BB341_15435.
2) 4-Phospho-L-aspartate => L-Aspartate 4-semialdehyde. L-Aspartate 4-semialdehyde + Orthophosphate + NADP+ <=> 4-Phospho-L-aspartate + NADPH + H+ (R02291, EC 1.2.1.11). Catalysed by aspartate-semialdehyde dehydrogenase: BB341_19245, BB341_15440.
3) L-Aspartate 4-semialdehyde => (2S,4S)-4-Hydroxy-2,3,4,5-tetrahydrodipicolinate. L-Aspartate 4-semialdehyde + Pyruvate <=> (2S,4S)-4-Hydroxy-2,3,4,5-tetrahydrodipicolinate + H2O (R10147, EC 4.3.3.7). Catalysed by 4-hydroxy-tetrahydrodipicolinate synthase: BB341_05750, BB341_22470, BB341_22570.
4) (2S,4S)-4-Hydroxy-2,3,4,5-tetrahydrodipicolinate => 2,3,4,5-Tetrahydrodipicolinate. 2,3,4,5-Tetrahydrodipicolinate + NAD+ + H2O <=> (2S,4S)-4-Hydroxy-2,3,4,5-tetrahydrodipicolinate + NADH + H+ (R04198, EC 1.17.1.8). Catalysed by 4-hydroxy-tetrahydrodipicolinate reductase: BB341_05775. Alternatively: 2,3,4,5-Tetrahydrodipicolinate + NADP+ + H2O <=> (2S,4S)-4-Hydroxy-2,3,4,5-tetrahydrodipicolinate + NADPH + H+ (R04199, EC 1.17.1.8). Catalysed by 4-hydroxy-tetrahydrodipicolinate reductase: BB341_05775.
5) 2,3,4,5-Tetrahydrodipicolinate => N-Succinyl-2-L-amino-6-oxoheptanedioate. Succinyl-CoA + 2,3,4,5-Tetrahydrodipicolinate + H2O <=> CoA + N-Succinyl-2-L-amino-6-oxoheptanedioate (R04365, EC 2.3.1.117). Catalysed by 2,3,4,5-tetrahydropyridine-2,6-dicarboxylate N-succinyltransferase: BB341_22460.
6) N-Succinyl-2-L-amino-6-oxoheptanedioate <=> N-Succinyl-LL-2,6-diaminoheptanedioate. N-Succinyl-LL-2,6-diaminoheptanedioate + 2-Oxoglutarate <=> N-Succinyl-2-L-amino-6-oxoheptanedioate + L-Glutamate (R04475, EC 2.6.1.17). Catalysed by acetylornithine/N-succinyldiaminopimelate aminotransferase: BB341_23955; N-succinyldiaminopimelate aminotransferase: BB341_15235, BB341_14845, BB341_29450.
7) N-Succinyl-LL-2,6-diaminoheptanedioate => LL-2,6-Diaminoheptanedioate. N-Succinyl-LL-2,6-diaminoheptanedioate + H2O <=> Succinate + LL-2,6-Diaminoheptanedioate (R02734, EC 3.5.1.18). Catalysed by succinyl-diaminopimelate desuccinylase: BB341_08755.
8) LL-2,6-Diaminoheptanedioate <=> meso-2,6-Diaminoheptanedioate (R02735, EC 5.1.1.7). Catalysed by diaminopimelate epimerase: BB341_05535.
9) meso-2,6-Diaminoheptanedioate => L-Lysine. meso-2,6-Diaminoheptanedioate <=> L-Lysine + CO2 (R00451, EC 4.1.1.20). Catalysed by diaminopimelate decarboxylase: BB341_15020, BB341_07575, BB341_04040, BB341_17435, BB341_00065.

Further reactions:
  2-Oxoadipate <=> L-2-Aminoadipate. L-2-Aminoadipate + 2-Oxoglutarate <=> 2-Oxoadipate + L-Glutamate (R01939, EC 2.6.1.39). Catalysed by 2-aminoadipate transaminase: BB341_28200.
  meso-2,6-Diaminoheptanedioate => UDP-N-acetylmuramoyl-L-alanyl-gamma-D-glutamyl-meso-2,6-diaminopimelate. ATP + UDP-N-acetylmuramoyl-L-alanyl-D-glutamate + meso-2,6-Diaminoheptanedioate <=> ADP + Orthophosphate + UDP-N-acetylmuramoyl-L-alanyl-gamma-D-glutamyl-meso-2,6-diaminopimelate (R02788, EC 6.3.2.13). Catalysed by UDP-N-acetylmuramoyl-L-alanyl-D-glutamate--2,6-diaminopimelate ligase: BB341_21610.
  UDP-N-acetylmuramoyl-L-alanyl-gamma-D-glutamyl-meso-2,6-diaminopimelate => UDP-N-acetylmuramoyl-L-alanyl-D-glutamyl-6-carboxy-L-lysyl-D-alanyl-D-alanine. ATP + UDP-N-acetylmuramoyl-L-alanyl-gamma-D-glutamyl-meso-2,6-diaminopimelate + D-Alanyl-D-alanine <=> ADP + Orthophosphate + UDP-N-acetylmuramoyl-L-alanyl-D-glutamyl-6-carboxy-L-lysyl-D-alanyl-D-alanine (R04617, EC 6.3.2.10). Catalysed by UDP-N-acetylmuramoyl-tripeptide--D-alanyl-D-alanine ligase: BB341_21615.
  L-Homoserine <=> L-Aspartate 4-semialdehyde. L-Homoserine + NAD+ <=> L-Aspartate 4-semialdehyde + NADH + H+ (R01773, EC 1.1.1.3). Catalysed by homoserine dehydrogenase: BB341_07570.
  L-Homoserine <=> L-Aspartate 4-semialdehyde. L-Homoserine + NADP+ <=> L-Aspartate 4-semialdehyde + NADPH + H+ (R01775, EC 1.1.1.3). Catalysed by homoserine dehydrogenase: BB341_07570.

This pathway is Lysine biosynthesis - Streptomyces clavuligerus.
KEGG pathway sclf00300
Class: Metabolism > Amino acid metabolism

Modules complete in this genome:
  Lysine biosynthesis, succinyl-DAP pathway, aspartate => lysine (M00016)
